Pathway: Glycerolipid metabolism - Dolichospermum heterosporum
KEGG pathway dht00561
Organism: Dolichospermum heterosporum (Prokaryotes > Bacteria > Cyanobacteriota > Dolichospermum)
Genes are placed on KEGG's reference pathway by orthology. The organism may not use every step.
Only part of this genome's gene assignments is listed here.
Class: Metabolism > Lipid metabolism

[Reactions]
* UDP-glucose => UDP-6-sulfoquinovose. UDP-glucose + Sulfite <=> UDP-6-sulfoquinovose + H2O (R05775, EC 3.13.1.1). Catalysed by UDP-sulfoquinovose synthase: NG743_09055.
* Acyl phosphate + sn-Glycerol 3-phosphate => 1-Acyl-sn-glycerol 3-phosphate. Acyl phosphate + sn-Glycerol 3-phosphate <=> 1-Acyl-sn-glycerol 3-phosphate + Orthophosphate (R12241, EC 2.3.1.275). Catalysed by acyl phosphate:glycerol-3-phosphate acyltransferase: plsY (NG743_09915).
* D-Glyceraldehyde <=> D-Glycerate. D-Glyceraldehyde + NAD+ + H2O <=> D-Glycerate + NADH + H+ (R01752, EC 1.2.1.3). Catalysed by aldehyde dehydrogenase (NAD+): NG743_03495.
* Acyl-[acyl-carrier protein] => Acyl phosphate. Acyl-[acyl-carrier protein] + Orthophosphate <=> Acyl phosphate + Acyl-carrier protein (R12240, EC 2.3.1.274). Catalysed by phosphate acyltransferase: plsX (NG743_18790).
